Organism: Rhizobacter gummiphilus. Proteins placed by automatic annotation (unreviewed entries).

Sub-pathway: L-tryptophan from chorismate
Step 1 of 5: anthranilate synthase (EC 4.1.3.27). Genes: trpE (A4W93_02470, A0A1W6L3S2)
  chorismate + L-glutamine = anthranilate + pyruvate + L-glutamate + H(+) [RHEA:21732]
Step 2 of 5: anthranilate phosphoribosyltransferase (EC 2.4.2.18). Genes: trpD (A4W93_02480, A0A1W6L3N4)
  N-(5-phospho-beta-D-ribosyl)anthranilate + diphosphate = 5-phospho-alpha-D-ribose 1-diphosphate + anthranilate [RHEA:11768]
Step 3 of 5: phosphoribosylanthranilate isomerase (EC 5.3.1.24). Genes: trpF (A4W93_11660, A0A1W6L8K1)
  N-(5-phospho-beta-D-ribosyl)anthranilate = 1-(2-carboxyphenylamino)-1-deoxy-D-ribulose 5-phosphate [RHEA:21540]
Step 4 of 5: indole-3-glycerol-phosphate synthase (EC 4.1.1.48). Genes: trpC (A4W93_02485, A0A1W6L3N0)
  1-(2-carboxyphenylamino)-1-deoxy-D-ribulose 5-phosphate + H(+) = (1S,2R)-1-C-(indol-3-yl)glycerol 3-phosphate + CO2 + H2O [RHEA:23476]
Step 5 of 5: tryptophan synthase (EC 4.2.1.20). Genes: trpB (A4W93_11665, A0A1W6L840), trpA (A4W93_11670, A0A1W6L8I3)
  (1S,2R)-1-C-(indol-3-yl)glycerol 3-phosphate + L-serine = D-glyceraldehyde 3-phosphate + L-tryptophan + H2O [RHEA:10532]

Pathway: L-tryptophan biosynthesis (amino-acid biosynthesis) in Rhizobacter gummiphilus.
